Biotin biosynthesis in Algibacter lectus

Class: Cofactor biosynthesis. Proteins placed by automatic annotation (unreviewed entries).

Sub-pathway: biotin from 7,8-diaminononanoate
Step 2 of 2: biotin synthase (EC 2.8.1.6). Genes: bioB (DFQ06_2117, A0A4R8M9M2)
  (4R,5S)-dethiobiotin + (sulfur carrier)-SH + 2 reduced [2Fe-2S]-[ferredoxin] + 2 S-adenosyl-L-methionine = (sulfur carrier)-H + biotin + 2 5'-deoxyadenosine + 2 L-methionine + 2 oxidized [2Fe-2S]-[ferredoxin] [RHEA:22060]
